Organism: Trichoderma virens Gv29-8. Proteins placed by automatic annotation (unreviewed entries).

Sub-pathway: dUMP from dCTP (dUTP route)
Step 2 of 2: dUTP diphosphatase (EC 3.6.1.23). Genes: TRIVIDRAFT_57407 (G9N759)
  dUTP + H2O = dUMP + diphosphate + H(+) [RHEA:10248]

Pathway: dUMP biosynthesis (pyrimidine metabolism) in Trichoderma virens Gv29-8.
